Peptidoglycan degradation in Klebsiella pneumoniae subsp. pneumoniae MGH 78578

Class: Cell wall degradation. Proteins placed by automatic annotation (unreviewed entries).

Member. Genes: ycjI (KPN_01309, A6T820)
  L-alanyl-gamma-D-glutamyl-meso-2,6-diaminopimelate + H2O = L-alanyl-D-glutamate + meso-2,6-diaminopimelate [RHEA:28398]
